Organism: Pseudoclavibacter endophyticus. Proteins placed by automatic annotation (unreviewed entries).

Other members. Genes: pgsA (F8O04_14435, A0A6H9WAP8)

Pathway: phospholipid metabolism (lipid metabolism) in Pseudoclavibacter endophyticus.
